Organism: Streptomyces malaysiense. Proteins placed by automatic annotation (unreviewed entries).

Sub-pathway: D-glyceraldehyde 3-phosphate and glycerone phosphate from D-glucose
Step 2 of 4: glucose-6-phosphate isomerase (EC 5.3.1.9). Genes: pgi (VT52_023520, A0A1J4PYP0)
  alpha-D-glucose 6-phosphate = beta-D-fructose 6-phosphate [RHEA:11816]
Step 3 of 4: diphosphate--fructose-6-phosphate 1-phosphotransferase (EC 2.7.1.90). Genes: pfp (VT52_001040, A0A1J4QA20)
  beta-D-fructose 6-phosphate + diphosphate = beta-D-fructose 1,6-bisphosphate + phosphate + H(+) [RHEA:13613]
Step 3 of 4: 6-phosphofructokinase (EC 2.7.1.11). Genes: pfkA (VT52_022810, A0A1J4PWV2)
  beta-D-fructose 6-phosphate + ATP = beta-D-fructose 1,6-bisphosphate + ADP + H(+) [RHEA:16109]
Step 4 of 4: fructose-bisphosphate aldolase (EC 4.1.2.13). Genes: VT52_008530 (A0A1J4Q4C6)
  beta-D-fructose 1,6-bisphosphate = D-glyceraldehyde 3-phosphate + dihydroxyacetone phosphate [RHEA:14729]

Sub-pathway: D-glyceraldehyde 3-phosphate from glycerone phosphate
Step 1 of 1: triose-phosphate isomerase (EC 5.3.1.1). Genes: tpiA (VT52_034695, A0A1J4PSW5)
  D-glyceraldehyde 3-phosphate = dihydroxyacetone phosphate [RHEA:18585]

Sub-pathway: pyruvate from D-glyceraldehyde 3-phosphate
Step 2 of 5: phosphoglycerate kinase (EC 2.7.2.3). Genes: pgk (VT52_034690, A0A1J4PSG6)
  (2R)-3-phosphoglycerate + ATP = (2R)-3-phospho-glyceroyl phosphate + ADP [RHEA:14801]
Step 3 of 5: phosphoglycerate mutase (2,3-diphosphoglycerate-dependent) (EC 5.4.2.11); phosphoglycerate mutase (2,3-diphosphoglycerate-independent) (EC 5.4.2.12). Genes: gpmA (VT52_020255, A0A1J4PYG3)
  (2R)-2-phosphoglycerate = (2R)-3-phosphoglycerate [RHEA:15901]
Step 4 of 5: phosphopyruvate hydratase (EC 4.2.1.11). Genes: eno (VT52_031470, A0A1J4PS93)
  (2R)-2-phosphoglycerate = phosphoenolpyruvate + H2O [RHEA:10164]
Step 5 of 5: pyruvate kinase (EC 2.7.1.40). Genes: VT52_020775 (A0A1J4Q0Q0), VT52_009795 (A0A1J4Q3L8)
  pyruvate + ATP = phosphoenolpyruvate + ADP + H(+) [RHEA:18157]

Not placed at a step:
Other members. Genes: VT52_009780 (A0A1J4Q5C2)

Pathway: glycolysis (carbohydrate degradation) in Streptomyces malaysiense.
